AMP biosynthesis via salvage pathway in Strix nigrolineata

Class: Purine metabolism. Proteins placed by automatic annotation (unreviewed entries).

Sub-pathway: AMP from adenine
Step 1 of 1: adenine phosphoribosyltransferase (EC 2.4.2.7). Genes: Aprt (CICNIG_R08286, A0A7K8V928)
  AMP + diphosphate = 5-phospho-alpha-D-ribose 1-diphosphate + adenine [RHEA:16609]

Sub-pathway: AMP from adenosine
Step 1 of 1: adenosine kinase (EC 2.7.1.20). Genes: Adk (CICNIG_R12529, A0A7K8V590)
  adenosine + ATP = AMP + ADP + H(+) [RHEA:20824]
